Protein biosynthesis > organelle machinery > translation initiation
Panicum hallii, MapMan bin assignment (PLAZA 5.0)

Identifier: 17.7.3
Parent bin: Protein biosynthesis > organelle machinery
Child terms with annotated genes: Protein biosynthesis > organelle machinery > translation initiation > methionyl-tRNA formyltransferase (1); Protein biosynthesis > organelle machinery > translation initiation > initiation factor (IF-2) (2); Protein biosynthesis > organelle machinery > translation initiation > initiation factor (IF-3) (3)

Protein biosynthesis > organelle machinery > translation initiation > methionyl-tRNA formyltransferase (1):
- Pahal.5G201400

Protein biosynthesis > organelle machinery > translation initiation > initiation factor (IF-2) (2):
- Pahal.7G097600
- Pahal.7G164100

Protein biosynthesis > organelle machinery > translation initiation > initiation factor (IF-3) (3):
- Pahal.1G429300
- Pahal.2G179600
- Pahal.3G508300
